A KEGG organism pathway
Organism: Glaciecola sp. 4H-3-7+YE-5 (Prokaryotes > Bacteria > other Gammaproteobacteria > Glaciecola)
Derived from the reference map by orthology, which does not show that the pathway is active here.

Genes
Glaag_3824: NUDIX hydrolase [K08311; EC 3.6.1.-]
Glaag_2133: ribonuclease, Rne/Rng family [K08300; EC 3.1.26.12]
Glaag_4100: DEAD/DEAH box helicase domain protein [K03732; EC 5.6.2.7]
Glaag_1087: enolase [K01689; EC 4.2.1.11]
Glaag_2700: polyribonucleotide nucleotidyltransferase [K00962; EC 2.7.7.8]
Glaag_2132: DEAD/DEAH box helicase domain protein [K11927; EC 5.6.2.7]
Glaag_2479: DEAD/DEAH box helicase domain protein [K11927; EC 5.6.2.7]
Glaag_3414: ribonuclease R [K12573; EC 3.1.13.1]
Glaag_0492: DEAD/DEAH box helicase domain protein [K05592; EC 5.6.2.7]
Glaag_0164: ATP-dependent DNA helicase RecQ [K03654; EC 5.6.2.4]
Glaag_0688: ATP-dependent DNA helicase, RecQ family [K03654; EC 5.6.2.4]
Glaag_4102: transcription termination factor Rho [K03628]
Glaag_2267: chaperone protein DnaK [K04043]
Glaag_3756: chaperonin GroEL [K04077; EC 5.6.1.7]
Glaag_0313: RNA chaperone Hfq [K03666]
Glaag_1029: Polyphosphate kinase [K00937; EC 2.7.4.1]
Glaag_3924: poly(A) polymerase [K00970; EC 2.7.7.19]

Name of this pathway: RNA degradation - Glaciecola sp. 4H-3-7+YE-5
KEGG pathway gag03018
Class: Genetic Information Processing > Folding, sorting and degradation

The correct processing, quality control and turnover of cellular RNA molecules are critical to many aspects in the expression of genetic information. In eukaryotes, two major pathways of mRNA decay exist and both pathways are initiated by poly(A) shortening of the mRNA. In the 5' to 3' pathway, this is followed by decapping which then permits the 5' to 3' exonucleolytic degradation of transcripts. In the 3' to 5' pathway, the exosome, a large multisubunit complex, plays a key role. The exosome exists in archaeal cells, too. In bacteria, endoribonuclease E, a key enzyme involved in RNA decay and processing, organizes a protein complex called degradosome. RNase E or R interacts with the phosphate-dependent exoribonuclease polynucleotide phosphorylase, DEAD-box helicases, and additional factors in the RNA-degrading complex.
